Gut microbiome atlas model msp_0503: Reactions with no subsystem (part 1 of 3)
Organism: Coraliomargarita sp. CAG:312 (metagenomic species pangenome msp_0503)
550 reactions.

1. Raffinose:raffinose alpha-D-galactosyltransferase (rxn00031), EC 2.4.1.166
   2 Melitose <-> Sucrose + 1F-alpha-D-Galactosylraffinose  (cytosol)

2. NADH:hydrogen-peroxide oxidoreductase (rxn00066), EC 1.11.1.1
   NADH + H2O2 + H+ -> 2 H2O + NAD  (cytosol)

3. CoA:NAD+ oxidoreductase (rxn00067), EC 1.8.1.14
   NADH + H+ + CoA-disulfide -> NAD + 2 CoA  (cytosol)

4. glutathione:NAD+ oxidoreductase (rxn00070), EC 1.8.1.7
   NADH + H+ + Oxidized glutathione -> NAD + 2 GSH  (cytosol)

5. Biomass_Bacteria
   54.613 H2O + 59.98 ATP + 0.001787 NAD + 4.5e-05 NADH + 0.000335 NADPH + 0.000112 NADP + 0.000168 CoA + 0.01128 NH3 + 0.000223 FAD + 0.000223 Pyridoxal phosphate + 0.000223 S-Adenosyl-L-methionine + 0.000279 Acetyl-CoA + 0.2557 L-Glutamate + 0.000223 Heme + 0.003008 Mn2+ + 0.5953 Glycine + 0.003008 Zn2+ + 0.4991 L-Alanine + 0.2091 GTP + 0.3334 L-Lysine + 0.2342 L-Aspartate + 0.000223 GSH + 0.00376 Sulfate + 0.2874 L-Arginine + 0.1298 CTP + 0.2557 L-Glutamine + 0.2097 L-Serine + 0.000223 TPP + 0.003008 Cu2+ + 0.1493 L-Methionine + 0.1401 UTP + 0.004512 Ca2+ + 0.05523 L-Tryptophan + 0.18 L-Phenylalanine + 0.134 L-Tyrosine + 3.1e-05 Malonyl-CoA + 9.8e-05 Succinyl-CoA + 0.08899 L-Cysteine + 0.000223 Tetrahydrofolate + 0.004512 Cl- + 0.4378 L-Leucine + 0.02481 dATP + 0.03327 Putrescine + 0.0921 L-Histidine + 0.000223 5-10-Methylenetetrahydrofolate + 0.2148 L-Proline + 0.2342 L-Asparagine + 0.003008 Co2+ + 0.4119 L-Valine + 0.2465 L-Threonine + 0.000223 10-Formyltetrahydrofolate + 0.000223 Chorismate + 0.000223 Riboflavin + 0.02561 dGTP + 0.007519 Mg + 0.006744 Spermidine + 0.2823 L-Isoleucine + 0.000223 5-Methyltetrahydrofolate + 0.02561 dCTP + 0.02481 TTP + 0.000223 Siroheme + 5.5e-05 Bactoprenyl diphosphate + 0.006767 Fe2+ + 0.006767 fe3 + 0.001345 two linked disacharide tripeptide murein units (uncrosslinked, middle of chain) + 0.000605 two disacharide linked murein units, tripeptide crosslinked tetrapeptide (A2pm->D-ala) (middle of chain) + 0.005381 two linked disacharide tetrapeptide murein units (uncrosslinked, middle of chain) + 0.005448 two disacharide linked murein units, tetrapeptide corsslinked tetrapeptide (A2pm->D-ala) (middle of chain) + 0.000673 three disacharide linked murein units (tetrapeptide crosslinked tetrapeptide (A2pm->D-ala) & tetrapeptide corsslinked tetrapeptide (A2pm->D-ala)) (middle of chain) -> 59.81 ADP + 58.8062 Phosphate + 0.7498 PPi + 59.81 H+ + Biomass  (cytosol)

6. Triphosphate phosphohydrolase (rxn00106), EC 3.6.1.25, 3.6.1.1
   Phosphate + PPi -> H2O + Triphosphate  (cytosol)

7. ATP:polyphosphate phosphotransferase (rxn00104), EC 2.7.4.1
   ADP + H+ + Triphosphate -> ATP + PPi  (cytosol)

8. adenylate kinase (Inorganic triphosphate) (rxn10052), EC 2.7.4.3
   AMP + H+ + Triphosphate <-> ADP + PPi  (cytosol)

9. Adenosine 3',5'-bisphosphate 3'(2')-phosphohydrolase (rxn00137), EC 3.1.3.7
   H2O + Adenosine 3-5-bisphosphate -> Phosphate + AMP + H+  (cytosol)

10. 2,3-Diaminopropionate ammonia-lyase (rxn00144), EC 4.3.1.15
   H2O + H+ + 2,3-Diaminopropionate -> 2 NH3 + Pyruvate  (cytosol)

11. pyruvate:[dihydrolipoyllysine-residue (rxn01242), EC 1.2.4.1
   Pyruvate + H+ + Lipoamide -> CO2 + S-Acetyldihydrolipoamide  (cytosol)

12. L-2,4-Diaminobutanoate:pyruvate aminotransferase (rxn01645), EC 2.6.1.46
   Pyruvate + L-2,4-Diaminobutyrate <-> L-Alanine + L-Aspartate4-semialdehyde  (cytosol)

13. N-Acetylmuramoyl-Ala amidohydrolase (rxn02875), EC 3.5.1.28
   H2O + N-Acetylmuramoyl-Ala <-> L-Alanine + N-Acetyl-D-muramoate  (cytosol)

14. N-Acetylmuramoyl-Ala amidohydrolase (rxn14346), EC 3.5.1.28
   H2O + N-Acetylmuramoyl-Ala <-> L-Alanine + N-Acetylmuramate  (cytosol)

15. 6-deoxy-5-ketomannitol 1-phosphate:L-aspartate semialdehyde ligase (rxn10495)
   L-Aspartate4-semialdehyde + 6-deoxy-5-ketomannitol 1-phosphate <-> Glyceraldehyde3-phosphate + 3,7-dideoxy-D-threo-hepto-2-amino-6-ulosonate  (cytosol)

16. D-xylulose-5-phosphate:thiamin diphosphate (rxn04676), EC 2.2.1.1, 2.2.1.3
   TPP + D-Xylulose5-phosphate <-> Glyceraldehyde3-phosphate + 2-(1,2-Dihydroxyethyl)-TPP  (cytosol)

17. D-Sedoheptulose-7-phosphate:thiamin diphosphate (rxn04678), EC 2.2.1.1
   TPP + Sedoheptulose7-phosphate <-> ribose-5-phosphate + 2-(1,2-Dihydroxyethyl)-TPP  (cytosol)

18. 3,7-dideoxy-D-threo-hepto-2,6-diulosonate synthase (rxn10501)
   H2O + NAD + 3,7-dideoxy-D-threo-hepto-2-amino-6-ulosonate <-> NADH + NH3 + H+ + 3,7-dideoxy-D-threo-hepto-2,6-diulosonate  (cytosol)

19. 3-dehydroquinate synthase (rxn10492)
   3,7-dideoxy-D-threo-hepto-2,6-diulosonate <-> 5-Dehydroquinate  (cytosol)

20. 3-dehydroquinate dehydratase (rxn11213)
   5-Dehydroquinate -> H2O + 5-Dehydroshikimate  (cytosol)

21. Shikimate:NADP+ 5-oxidoreductase (rxn01741), EC 1.1.1.25
   NADPH + H+ + 5-Dehydroshikimate -> NADP + Shikimate  (cytosol)

22. 2-Acetolactate pyruvate-lyase (carboxylating) (rxn02185), EC 2.2.1.6
   TPP + ALCTT <-> Pyruvate + 2-Hydroxyethyl-ThPP  (cytosol)

23. rxn05938, EC 1.2.7.1
   CoA + Pyruvate + Oxidizedferredoxin -> CO2 + Acetyl-CoA + H+ + Reducedferredoxin  (cytosol)

24. Acetyl-CoA:maltose O-acetyltransferase (rxn01133), EC 2.3.1.79
   Acetyl-CoA + Maltose -> CoA + Acetyl-maltose  (cytosol)

25. Acetyl-CoA:kanamycin-B N6'-acetyltransferase (rxn01379), EC 2.3.1.82
   Acetyl-CoA + Bekanamycin -> CoA + H+ + N6'-Acetylkanamycin-B  (cytosol)

26. KAS8 (rxn05291), EC 2.3.1.41
   14 NADPH + Acetyl-CoA + 20 H+ + 7 Malonyl-CoA -> 6 H2O + 14 NADP + 8 CoA + 7 CO2 + Palmitate  (cytosol)

27. 2-acyl-glycerophospho-ethanolamine acyltransferase (n-C16:0) (rxn07949), EC 2.3.1.40
   ATP + H+ + Palmitate + 2-Acyl-sn-glycero-3-phosphoethanolamine (n-C16:0) -> PPi + AMP + phosphatidylethanolamine dihexadecanoyl  (cytosol)

28. Phosphatidylserine decarboxylase (n-C16:0) (rxn09200), EC 4.1.1.65
   2 H+ + phosphatidylserine dihexadecanoyl <-> CO2 + phosphatidylethanolamine dihexadecanoyl  (cytosol)

29. 2-acyl-glycerophospho-glycerol acyltransferase (n-C16:0) (rxn07963), EC 2.3.1.40
   ATP + H+ + Palmitate + 2-Acyl-sn-glycero-3-phosphoglycerol hexadecanoyl -> PPi + AMP + Phosphatidylglycerol dihexadecanoyl  (cytosol)

30. acyl-[acyl-carrier-protein] synthetase  (n-C16:0) (rxn08016), EC 6.2.1.20
   ATP + H+ + Palmitate + ACP <-> PPi + AMP + Palmitoyl-ACP  (cytosol)

31. 3-oxoacyl-[acyl-carrier-protein] synthase (n-C18:0) (rxn08001), EC 2.3.1.41
   H+ + Malonyl-acyl-carrierprotein- + Palmitoyl-ACP -> CO2 + ACP + 3-Oxooctadecanoyl-[acyl-carrier protein]  (cytosol)

32. tetradecanoyl-ACP:[acyl-carrier-protein] transferase (rxn05457), EC 2.3.1.1
   CoA + Myristoyl-ACP <-> Myristoyl-CoA + ACP  (cytosol)

33. G3POA_BS (rxn05269), EC 2.3.1.15
   Glycerol-3-phosphate + 0.1 Palmitoyl-CoA + 0.03 strcoa + 0.03 Myristoyl-CoA + 0.07 fa11coa + 0.17 fa12coa + 0.01 fa1coa + 0.2 fa3coa + 0.34 fa4coa + 0.05 fa6coa <-> CoA + 0.01 1ag3p_BS  (cytosol)

34. glycerol-3-phosphate O-acyltransferase (rxn10410), EC 2.3.1.15
   Glycerol-3-phosphate + 0.1 Palmitoyl-CoA + 0.03 strcoa + 0.03 Myristoyl-CoA + 0.07 Iso-C17:0 CoA + 0.17 Anteiso-C17:0 CoA + 0.01 Iso-C14:0 CoA + 0.2 Iso-C15:0 CoA + 0.34 Anteiso-C15:0 CoA + 0.05 Iso-C16:0 CoA <-> CoA + 0.01 1ag3p_BS  (cytosol)

35. myristoyl-glycerol-3-phosphate O-acyltransferase (rxn10203), EC 2.3.1.15
   Glycerol-3-phosphate + Myristoyl-CoA -> CoA + 1-tetradecanoyl-sn-glycerol 3-phosphate  (cytosol)

36. 1-tetradecanoyl-sn-glycerol 3-phosphate O-acyltransferase (n-C14:0) (rxn08084), EC 2.3.1.51
   Myristoyl-ACP + 1-tetradecanoyl-sn-glycerol 3-phosphate -> ACP + 1,2-ditetradecanoyl-sn-glycerol 3-phosphate  (cytosol)

37. acyl-[acyl-carrier-protein] synthetase (n-C14:0) (rxn08014), EC 6.2.1.20
   ATP + H+ + Myristic acid + ACP <-> PPi + AMP + Myristoyl-ACP  (cytosol)

38. glycerol-3-phosphate acyltransferase (C14:0) (rxn08547), EC 2.3.1.15
   Glycerol-3-phosphate + Myristoyl-ACP -> ACP + 1-tetradecanoyl-sn-glycerol 3-phosphate  (cytosol)

39. acyl-[acyl-carrier-protein] synthetase  (n-C14:1) (rxn08015), EC 6.2.1.20
   ATP + H+ + ACP + tetradecenoate <-> PPi + AMP + Tetradecenoyl-ACP  (cytosol)

40. 3-oxoacyl-[acyl-carrier-protein] synthase (n-C16:1) (rxn08000), EC 2.3.1.41
   H+ + Malonyl-acyl-carrierprotein- + Tetradecenoyl-ACP -> CO2 + ACP + 3-oxo-cis-palm-9-eoyl-[acyl-carrier protein]  (cytosol)

41. acyl-[acyl-carrier-protein] synthetase  (n-C16:1) (rxn08017), EC 6.2.1.20
   ATP + H+ + ACP + hexadecenoate <-> PPi + AMP + Hexadecenoyl-ACP  (cytosol)

42. 3-oxoacyl-[acyl-carrier-protein] synthase (n-C18:1) (rxn08002), EC 2.3.1.41
   H+ + Malonyl-acyl-carrierprotein- + Hexadecenoyl-ACP -> CO2 + ACP + 3-oxo-cis-vacc-11-enoyl-[acyl-carrier protein]  (cytosol)

43. acyl-[acyl-carrier-protein] synthetase  (n-C18:1) (rxn08018), EC 6.2.1.20
   ATP + H+ + ACP + octadecenoate -> PPi + AMP + Octadecenoyl-ACP  (cytosol)

44. 1-octadec-7-enoyl-sn-glycerol 3-phosphate O-acyltransferase (n-C18:1) (rxn08089), EC 2.3.1.51
   Octadecenoyl-ACP + 1-octadec-11-enoyl-sn-glycerol 3-phosphate <-> ACP + 1,2-dioctadec-11-enoyl-sn-glycerol 3-phosphate  (cytosol)

45. acyl-[acyl-carrier-protein] synthetase  (n-C12:0) (rxn08020), EC 6.2.1.20
   ATP + H+ + ddca + ACP <-> PPi + AMP + Dodecanoyl-ACP  (cytosol)

46. 1-tetradecanoyl-sn-glycerol 3-phosphate O-acyltransferase (n-C12:0) (rxn08083), EC 2.3.1.51
   Dodecanoyl-ACP + 1-dodecanoyl-sn-glycerol 3-phosphate -> ACP + 1,2-didodecanoyl-sn-glycerol 3-phosphate  (cytosol)

47. acyl-[acyl-carrier-protein] synthetase  (n-C8:0) (rxn08022), EC 6.2.1.20
   ATP + H+ + octanoate + ACP <-> PPi + AMP + Octanoyl-ACP  (cytosol)

48. 1-tetradec-7-enoyl-sn-glycerol 3-phosphate O-acyltransferase (n-C14:1) (rxn08085), EC 2.3.1.51
   Tetradecenoyl-ACP + 1-tetradec-7-enoyl-sn-glycerol 3-phosphate <-> ACP + 1,2-ditetradec-7-enoyl-sn-glycerol 3-phosphate  (cytosol)

49. glycerol-3-phosphate acyltransferase (C14:1) (rxn08548), EC 2.3.1.15
   Glycerol-3-phosphate + Tetradecenoyl-ACP <-> ACP + 1-tetradec-7-enoyl-sn-glycerol 3-phosphate  (cytosol)

50. glycerol-3-phosphate acyltransferase (C18:1) (rxn08552), EC 2.3.1.15
   Glycerol-3-phosphate + Octadecenoyl-ACP <-> ACP + 1-octadec-11-enoyl-sn-glycerol 3-phosphate  (cytosol)

51. b-ketoacyl synthetase (Iso-C13:0) (rxn13666), EC 2.3.1.41
   6 NADPH + 9 H+ + 3 Malonyl-acyl-carrierprotein- + Iso-C7:0 ACP <-> 3 H2O + 6 NADP + 3 CO2 + 3 ACP + Iso-C13:0 ACP  (cytosol)

52. b-ketoacyl synthetase (Iso-C14:0) (rxn13667), EC 2.3.1.41
   8 NADPH + 12 H+ + 4 Malonyl-acyl-carrierprotein- + Iso-C6:0 ACP <-> 4 H2O + 8 NADP + 4 CO2 + 4 ACP + Iso-C14:0 ACP  (cytosol)

53. b-ketoacyl synthetase (Iso-C15:0) (rxn13668), EC 2.3.1.41
   8 NADPH + 12 H+ + 4 Malonyl-acyl-carrierprotein- + Iso-C7:0 ACP <-> 4 H2O + 8 NADP + 4 CO2 + 4 ACP + iso-C15:0 ACP  (cytosol)

54. b-ketoacyl synthetase (C15:0) (rxn13669), EC 2.3.1.41
   10 NADPH + 15 H+ + 5 Malonyl-acyl-carrierprotein- + Fatty Acid (n-C5:0 ACP) <-> 5 H2O + 10 NADP + 5 CO2 + 5 ACP + pentadecanoyl-ACP (n-C15:0ACP)  (cytosol)

55. b-ketoacyl synthetase (Iso-C16:0) (rxn13671), EC 2.3.1.41
   10 NADPH + 15 H+ + 5 Malonyl-acyl-carrierprotein- + Iso-C6:0 ACP <-> 5 H2O + 10 NADP + 5 CO2 + 5 ACP + Iso-C16:0 ACP  (cytosol)

56. b-ketoacyl synthetase (Iso-C17:0) (rxn13672), EC 2.3.1.41
   10 NADPH + 15 H+ + 5 Malonyl-acyl-carrierprotein- + Iso-C7:0 ACP <-> 5 H2O + 10 NADP + 5 CO2 + 5 ACP + Iso-C17:0 ACP  (cytosol)

57. b-ketoacyl synthetase (C17:0) (rxn13673), EC 2.3.1.41
   12 NADPH + 18 H+ + 6 Malonyl-acyl-carrierprotein- + Fatty Acid (n-C5:0 ACP) <-> 6 H2O + 12 NADP + 6 CO2 + 6 ACP + heptadecanoyl-ACP (n-C17:0ACP)  (cytosol)

58. Lysophospholipase L1 (2-acylglycerophosphotidate, n-C18:1) (periplasm) (rxn08802), EC 3.1.1.5
   H2O + 1-octadec-11-enoyl-sn-glycerol 3-phosphate -> H+ + Glycerol-3-phosphate + octadecenoate  (cytosol)

59. glycerol-3-phosphate acyltransferase (C12:0) (rxn08546), EC 2.3.1.15
   Glycerol-3-phosphate + Dodecanoyl-ACP -> ACP + 1-dodecanoyl-sn-glycerol 3-phosphate  (cytosol)

60. Lysophospholipase L1 (2-acylglycerophosphotidate, n-C12:0) (periplasm) (rxn08796), EC 3.1.1.5
   H2O + 1-dodecanoyl-sn-glycerol 3-phosphate -> H+ + Glycerol-3-phosphate + ddca  (cytosol)

61. glycerol-3-phosphate acyltransferase (C16:0) (rxn08549), EC 2.3.1.15
   Glycerol-3-phosphate + Palmitoyl-ACP -> ACP + 1-hexadecanoyl-sn-glycerol 3-phosphate  (cytosol)

62. 1-hexadecanoyl-sn-glycerol 3-phosphate O-acyltransferase (n-C16:0) (rxn08086), EC 2.3.1.51
   Palmitoyl-ACP + 1-hexadecanoyl-sn-glycerol 3-phosphate -> ACP + 1,2-dihexadecanoyl-sn-glycerol 3-phosphate  (cytosol)

63. CDP-diacylglycerol synthetase (n-C16:0) (rxn08309), EC 2.7.7.41
   CTP + 1,2-dihexadecanoyl-sn-glycerol 3-phosphate <-> PPi + CDP-1,2-dihexadecanoylglycerol  (cytosol)

64. Phosphatidylglycerol synthase (n-C16:0) (rxn09111), EC 2.7.8.5
   Glycerol-3-phosphate + CDP-1,2-dihexadecanoylglycerol -> CMP + Phosphatidylglycerophosphate dihexadecanoyl  (cytosol)

65. phosphatidylglycerol phosphate phosphatase (n-C16:0) (rxn09104), EC 3.1.3.27
   H2O + Phosphatidylglycerophosphate dihexadecanoyl -> Phosphate + H+ + Phosphatidylglycerol dihexadecanoyl  (cytosol)

66. Phosphatidylserine syntase (n-C16:0) (rxn09208), EC 2.7.8.8
   L-Serine + CDP-1,2-dihexadecanoylglycerol -> CMP + H+ + phosphatidylserine dihexadecanoyl  (cytosol)

67. Lysophospholipase L1 (2-acylglycerophosphotidate, n-C16:0) (periplasm) (rxn08799), EC 3.1.1.5
   H2O + 1-hexadecanoyl-sn-glycerol 3-phosphate -> H+ + Glycerol-3-phosphate + Palmitate  (cytosol)

68. glycerol-3-phosphate acyltransferase (C16:1) (rxn08550), EC 2.3.1.15
   Glycerol-3-phosphate + Hexadecenoyl-ACP -> ACP + 1-hexadec-9-enoyl-sn-glycerol 3-phosphate  (cytosol)

69. 1-hexadec-7-enoyl-sn-glycerol 3-phosphate O-acyltransferase (n-C16:1) (rxn08087), EC 2.3.1.51
   Hexadecenoyl-ACP + 1-hexadec-9-enoyl-sn-glycerol 3-phosphate -> ACP + 1,2-dihexadec-9-enoyl-sn-glycerol 3-phosphate  (cytosol)

70. CDP-diacylglycerol synthetase (n-C16:1) (rxn08310), EC 2.7.7.41
   CTP + 1,2-dihexadec-9-enoyl-sn-glycerol 3-phosphate <-> PPi + CDP-1,2-dihexadec-9-enoylglycerol  (cytosol)

71. Phosphatidylglycerol synthase (n-C16:1) (rxn09112), EC 2.7.8.5
   Glycerol-3-phosphate + CDP-1,2-dihexadec-9-enoylglycerol <-> CMP + Phosphatidylglycerophosphate dihexadec-9-enoyl  (cytosol)

72. phosphatidylglycerol phosphate phosphatase (n-C16:1) (rxn09105), EC 3.1.3.27
   H2O + Phosphatidylglycerophosphate dihexadec-9-enoyl -> Phosphate + H+ + Phosphatidylglycerol dihexadec-9-enoyl  (cytosol)

73. Phosphatidylserine syntase (n-C16:1) (rxn09209), EC 2.7.8.8
   L-Serine + CDP-1,2-dihexadec-9-enoylglycerol -> CMP + H+ + phosphatidylserine dihexadec-9-enoyl  (cytosol)

74. Phosphatidylserine decarboxylase (n-C16:1) (rxn09201), EC 4.1.1.65
   2 H+ + phosphatidylserine dihexadec-9-enoyl <-> CO2 + phosphatidylethanolamine dihexadec-9enoyl  (cytosol)

75. Lysophospholipase L1 (2-acylglycerophosphotidate, n-C16:1) (periplasm) (rxn08800), EC 3.1.1.5
   H2O + 1-hexadec-9-enoyl-sn-glycerol 3-phosphate -> H+ + Glycerol-3-phosphate + hexadecenoate  (cytosol)

76. glycerol-3-phosphate acyltransferase (C18:0) (rxn08551), EC 2.3.1.15
   Glycerol-3-phosphate + Octadecanoyl-ACP -> ACP + 1-octadecanoyl-sn-glycerol 3-phosphate  (cytosol)

77. 1-octadecanoyl-sn-glycerol 3-phosphate O-acyltransferase (n-C18:0) (rxn08088), EC 2.3.1.51
   Octadecanoyl-ACP + 1-octadecanoyl-sn-glycerol 3-phosphate -> ACP + 1,2-dioctadecanoyl-sn-glycerol 3-phosphate  (cytosol)

78. CDP-diacylglycerol synthetase (n-C18:0) (rxn08311), EC 2.7.7.41
   CTP + 1,2-dioctadecanoyl-sn-glycerol 3-phosphate <-> PPi + CDP-1,2-dioctadecanoylglycerol  (cytosol)

79. Phosphatidylglycerol synthase (n-C18:0) (rxn09113), EC 2.7.8.5
   Glycerol-3-phosphate + CDP-1,2-dioctadecanoylglycerol <-> CMP + Phosphatidylglycerophosphate dioctadecanoyl  (cytosol)

80. phosphatidylglycerol phosphate phosphatase (n-C18:0) (rxn09106), EC 3.1.3.27
   H2O + Phosphatidylglycerophosphate dioctadecanoyl -> Phosphate + H+ + Phosphatidylglycerol dioctadecanoyl  (cytosol)

81. Phosphatidylserine syntase (n-C18:0) (rxn09210), EC 2.7.8.8
   L-Serine + CDP-1,2-dioctadecanoylglycerol -> CMP + H+ + phosphatidylserine dioctadecanoyl  (cytosol)

82. Phosphatidylserine decarboxylase (n-C18:0) (rxn09202), EC 4.1.1.65
   2 H+ + phosphatidylserine dioctadecanoyl <-> CO2 + phosphatidylethanolamine dioctadecanoyl  (cytosol)

83. Lysophospholipase L1 (2-acylglycerophosphotidate, n-C18:0) (periplasm) (rxn08801), EC 3.1.1.5
   H2O + 1-octadecanoyl-sn-glycerol 3-phosphate -> H+ + Glycerol-3-phosphate + ocdca  (cytosol)

84. Phosphatidylglycerol synthase (n-C12:0) (rxn09108), EC 2.7.8.5
   Glycerol-3-phosphate + CDP-1,2-didodecanoylglycerol <-> CMP + Phosphatidylglycerophosphate didodecanoyl  (cytosol)

85. phosphatidylglycerol phosphate phosphatase (n-C14:0) (rxn09101), EC 3.1.3.27
   H2O + Phosphatidylglycerophosphate didodecanoyl -> Phosphate + H+ + Phosphatidylglycerol didodecanoyl  (cytosol)

86. Phosphatidylglycerol synthase (n-C14:0) (rxn09109), EC 2.7.8.5
   Glycerol-3-phosphate + CDP-1,2-ditetradecanoylglycerol <-> CMP + Phosphatidylglycerophosphate ditetradecanoyl  (cytosol)

87. phosphatidylglycerol phosphate phosphatase (n-C14:0) (rxn09102), EC 3.1.3.27
   H2O + Phosphatidylglycerophosphate ditetradecanoyl -> Phosphate + H+ + Phosphatidylglycerol ditetradecanoyl  (cytosol)

88. Phosphatidylglycerol synthase (n-C14:1) (rxn09110), EC 2.7.8.5
   Glycerol-3-phosphate + CDP-1,2-ditetradec-7-enoylglycerol <-> CMP + Phosphatidylglycerophosphate ditetradec-7-enoyl  (cytosol)

89. phosphatidylglycerol phosphate phosphatase (n-C14:1) (rxn09103), EC 3.1.3.27
   H2O + Phosphatidylglycerophosphate ditetradec-7-enoyl -> Phosphate + H+ + Phosphatidylglycerol ditetradec-7-enoyl  (cytosol)

90. Phosphatidylglycerol synthase (n-C18:1) (rxn09114), EC 2.7.8.5
   Glycerol-3-phosphate + CDP-1,2-dioctadec-11-enoylglycerol <-> CMP + Phosphatidylglycerophosphate dioctadec-11-enoyl  (cytosol)

91. phosphatidylglycerol phosphate phosphatase (n-C18:1) (rxn09107), EC 3.1.3.27
   H2O + Phosphatidylglycerophosphate dioctadec-11-enoyl -> Phosphate + H+ + Phosphatidylglycerol dioctadec-11-enoyl  (cytosol)

92. palmitoyl-glycerol-3-phosphate O-acyltransferase (rxn10202), EC 2.3.1.15
   Glycerol-3-phosphate + Palmitoyl-CoA -> CoA + 1-hexadecanoyl-sn-glycerol 3-phosphate  (cytosol)

93. palmitoyl-1-acylglycerol-3-phosphate O-acyltransferase (rxn10211), EC 2.3.1.51
   Palmitoyl-CoA + 1-hexadecanoyl-sn-glycerol 3-phosphate -> CoA + 1,2-dihexadecanoyl-sn-glycerol 3-phosphate  (cytosol)

94. isoheptadecanoyl-glycerol-3-phosphate O-acyltransferase (rxn10205), EC 2.3.1.15
   Glycerol-3-phosphate + fa11coa -> CoA + 1-isoheptadecanoyl-sn-glycerol 3-phosphate  (cytosol)

95. isoheptadecanoyl-1-acylglycerol-3-phosphate O-acyltransferase (rxn10214), EC 2.3.1.51
   fa11coa + 1-isoheptadecanoyl-sn-glycerol 3-phosphate -> CoA + 1,2-diisoheptadecanoyl-sn-glycerol 3-phosphate  (cytosol)

96. isoheptadecanoyl-phosphatidate cytidylyltransferase (rxn10220), EC 2.7.7.41
   CTP + 1,2-diisoheptadecanoyl-sn-glycerol 3-phosphate <-> PPi + CDP-1,2-diisoheptadecanoylglycerol  (cytosol)

97. isoheptadecanoyl-CDPdiacylglycerol-serine O-phosphatidyltransferase (rxn10226), EC 2.7.8.8
   L-Serine + CDP-1,2-diisoheptadecanoylglycerol -> CMP + H+ + Diisoheptadecanoylphosphatidylserine  (cytosol)

98. isoheptadecanoyl-CDPdiacylglycerol:sn-glycerol-3-phosphate 3-phosphatidyltransferase (rxn10259), EC 2.7.8.5
   Glycerol-3-phosphate + CDP-1,2-diisoheptadecanoylglycerol -> CMP + Diisoheptadecanoylphosphatidylglycerophosphate  (cytosol)

99. isoheptadecanoyl-Phosphatidylglycerophosphate phosphohydrolase (rxn10265), EC 3.1.3.27
   H2O + Diisoheptadecanoylphosphatidylglycerophosphate -> Phosphate + H+ + Diisoheptadecanoylphosphatidylglycerol  (cytosol)

100. anteisoheptadecanoyl-glycerol-3-phosphate O-acyltransferase (rxn10206), EC 2.3.1.15
   Glycerol-3-phosphate + fa12coa -> CoA + 1-anteisoheptadecanoyl-sn-glycerol 3-phosphate  (cytosol)

101. anteisoheptadecanoyl-1-acylglycerol-3-phosphate O-acyltransferase (rxn10215), EC 2.3.1.51
   fa12coa + 1-anteisoheptadecanoyl-sn-glycerol 3-phosphate -> CoA + 1,2-dianteisoheptadecanoyl-sn-glycerol 3-phosphate  (cytosol)

102. anteisoheptadecanoyl-phosphatidate cytidylyltransferase (rxn10221), EC 2.7.7.41
   CTP + 1,2-dianteisoheptadecanoyl-sn-glycerol 3-phosphate <-> PPi + CDP-1,2-dianteisoheptadecanoylglycerol  (cytosol)

103. anteisoheptadecanoyl-CDPdiacylglycerol-serine O-phosphatidyltransferase (rxn10227), EC 2.7.8.8
   L-Serine + CDP-1,2-dianteisoheptadecanoylglycerol -> CMP + H+ + Dianteisoheptadecanoylphosphatidylserine  (cytosol)

104. anteisoheptadecanoyl-CDPdiacylglycerol:sn-glycerol-3-phosphate 3-phosphatidyltransferase (rxn10260), EC 2.7.8.5
   Glycerol-3-phosphate + CDP-1,2-dianteisoheptadecanoylglycerol -> CMP + Dianteisoheptadecanoylphosphatidylglycerophosphate  (cytosol)

105. anteisoheptadecanoyl-Phosphatidylglycerophosphate phosphohydrolase (rxn10266), EC 3.1.3.27
   H2O + Dianteisoheptadecanoylphosphatidylglycerophosphate -> Phosphate + H+ + Dianteisoheptadecanoylphosphatidylglycerol  (cytosol)

106. isotetradecanoyl-glycerol-3-phosphate O-acyltransferase (rxn10207), EC 2.3.1.15
   Glycerol-3-phosphate + fa1coa -> CoA + 1-isotetradecanoyl-sn-glycerol 3-phosphate  (cytosol)

107. isotetradecanoyl-1-acylglycerol-3-phosphate O-acyltransferase (rxn10216), EC 2.3.1.51
   fa1coa + 1-isotetradecanoyl-sn-glycerol 3-phosphate -> CoA + 1,2-diisotetradecanoyl-sn-glycerol 3-phosphate  (cytosol)

108. isotetradecanoyl-phosphatidate cytidylyltransferase (rxn10222), EC 2.7.7.41
   CTP + 1,2-diisotetradecanoyl-sn-glycerol 3-phosphate <-> PPi + CDP-1,2-diisotetradecanoylglycerol  (cytosol)

109. isotetradecanoyl-CDPdiacylglycerol-serine O-phosphatidyltransferase (rxn10228), EC 2.7.8.8
   L-Serine + CDP-1,2-diisotetradecanoylglycerol -> CMP + H+ + Diisotetradecanoylphosphatidylserine  (cytosol)

110. isotetradecanoyl-CDPdiacylglycerol:sn-glycerol-3-phosphate 3-phosphatidyltransferase (rxn10261), EC 2.7.8.5
   Glycerol-3-phosphate + CDP-1,2-diisotetradecanoylglycerol -> CMP + Diisotetradecanoylphosphatidylglycerophosphate  (cytosol)

111. isotetradecanoyl-Phosphatidylglycerophosphate phosphohydrolase (rxn10267), EC 3.1.3.27
   H2O + Diisotetradecanoylphosphatidylglycerophosphate -> Phosphate + H+ + Diisotetradecanoylphosphatidylglycerol  (cytosol)

112. isopentadecanoyl-glycerol-3-phosphate O-acyltransferase (rxn10208), EC 2.3.1.15
   Glycerol-3-phosphate + fa3coa -> CoA + 1-isopentadecanoyl-sn-glycerol 3-phosphate  (cytosol)

113. isopentadecanoyl-1-acylglycerol-3-phosphate O-acyltransferase (rxn10217), EC 2.3.1.51
   fa3coa + 1-isopentadecanoyl-sn-glycerol 3-phosphate -> CoA + 1,2-diisopentadecanoyl-sn-glycerol 3-phosphate  (cytosol)

114. isopentadecanoyl-phosphatidate cytidylyltransferase (rxn10223), EC 2.7.7.41
   CTP + 1,2-diisopentadecanoyl-sn-glycerol 3-phosphate <-> PPi + CDP-1,2-diisopentadecanoylglycerol  (cytosol)

115. isopentadecanoyl-CDPdiacylglycerol-serine O-phosphatidyltransferase (rxn10229), EC 2.7.8.8
   L-Serine + CDP-1,2-diisopentadecanoylglycerol -> CMP + H+ + Diisopentadecanoylphosphatidylserine  (cytosol)

116. isopentadecanoyl-CDPdiacylglycerol:sn-glycerol-3-phosphate 3-phosphatidyltransferase (rxn10262), EC 2.7.8.5
   Glycerol-3-phosphate + CDP-1,2-diisopentadecanoylglycerol -> CMP + Diisopentadecanoylphosphatidylglycerophosphate  (cytosol)

117. isopentadecanoyl-Phosphatidylglycerophosphate phosphohydrolase (rxn10268), EC 3.1.3.27
   H2O + Diisopentadecanoylphosphatidylglycerophosphate -> Phosphate + H+ + Diisopentadecanoylphosphatidylglycerol  (cytosol)

118. anteisopentadecanoyl-glycerol-3-phosphate O-acyltransferase (rxn10209), EC 2.3.1.15
   Glycerol-3-phosphate + fa4coa -> CoA + 1-anteisopentadecanoyl-sn-glycerol 3-phosphate  (cytosol)

119. anteisopentadecanoyl-1-acylglycerol-3-phosphate O-acyltransferase (rxn10218), EC 2.3.1.51
   fa4coa + 1-anteisopentadecanoyl-sn-glycerol 3-phosphate -> CoA + 1,2-dianteisopentadecanoyl-sn-glycerol 3-phosphate  (cytosol)

120. anteisopentadecanoyl-phosphatidate cytidylyltransferase (rxn10224), EC 2.7.7.41
   CTP + 1,2-dianteisopentadecanoyl-sn-glycerol 3-phosphate <-> PPi + CDP-1,2-dianteisopentadecanoylglycerol  (cytosol)

121. anteisopentadecanoyl-CDPdiacylglycerol-serine O-phosphatidyltransferase (rxn10230), EC 2.7.8.8
   L-Serine + CDP-1,2-dianteisopentadecanoylglycerol -> CMP + H+ + Dianteisopentadecanoylphosphatidylserine  (cytosol)

122. anteisopentadecanoyl-CDPdiacylglycerol:sn-glycerol-3-phosphate 3-phosphatidyltransferase (rxn10263), EC 2.7.8.5
   Glycerol-3-phosphate + CDP-1,2-dianteisopentadecanoylglycerol -> CMP + Dianteisopentadecanoylphosphatidylglycerophosphate  (cytosol)

123. anteisopentadecanoyl-Phosphatidylglycerophosphate phosphohydrolase (rxn10269), EC 3.1.3.27
   H2O + Dianteisopentadecanoylphosphatidylglycerophosphate -> Phosphate + H+ + Dianteisopentadecanoylphosphatidylglycerol  (cytosol)

124. isohexadecanoyl-glycerol-3-phosphate O-acyltransferase (rxn10210), EC 2.3.1.15
   Glycerol-3-phosphate + fa6coa -> CoA + 1-isohexadecanoyl-sn-glycerol 3-phosphate  (cytosol)

125. isohexadecanoyl-1-acylglycerol-3-phosphate O-acyltransferase (rxn10219), EC 2.3.1.51
   fa6coa + 1-isohexadecanoyl-sn-glycerol 3-phosphate -> CoA + 1,2-diisohexadecanoyl-sn-glycerol 3-phosphate  (cytosol)

126. isohexadecanoyl-phosphatidate cytidylyltransferase (rxn10225), EC 2.7.7.41
   CTP + 1,2-diisohexadecanoyl-sn-glycerol 3-phosphate <-> PPi + CDP-1,2-diisohexadecanoylglycerol  (cytosol)

127. isohexadecanoyl-CDPdiacylglycerol-serine O-phosphatidyltransferase (rxn10231), EC 2.7.8.8
   L-Serine + CDP-1,2-diisohexadecanoylglycerol -> CMP + H+ + Diisohexadecanoylphosphatidylserine  (cytosol)

128. isohexadecanoyl-CDPdiacylglycerol:sn-glycerol-3-phosphate 3-phosphatidyltransferase (rxn10264), EC 2.7.8.5
   Glycerol-3-phosphate + CDP-1,2-diisohexadecanoylglycerol -> CMP + Diisohexadecanoylphosphatidylglycerophosphate  (cytosol)

129. isohexadecanoyl-Phosphatidylglycerophosphate phosphohydrolase (rxn10270), EC 3.1.3.27
   H2O + Diisohexadecanoylphosphatidylglycerophosphate -> Phosphate + H+ + Diisohexadecanoylphosphatidylglycerol  (cytosol)

130. 2-acyl-glycerophospho-ethanolamine acyltransferase (n-C18:0) (rxn07951), EC 2.3.1.40
   ATP + H+ + ocdca + 2-Acyl-sn-glycero-3-phosphoethanolamine (n-C18:0) -> PPi + AMP + phosphatidylethanolamine dioctadecanoyl  (cytosol)

131. 2-acyl-glycerophospho-glycerol acyltransferase (n-C18:0) (rxn07965), EC 2.3.1.40
   ATP + H+ + ocdca + 2-Acyl-sn-glycero-3-phosphoglycerol octadecanoyl -> PPi + AMP + Phosphatidylglycerol dioctadecanoyl  (cytosol)

132. fatty-acid-CoA ligase (octadecanoate transport via vectoral Co-A coupling) (rxn08454), EC 6.2.1.3
   ATP + CoA + H+ + ocdca -> PPi + AMP + strcoa  (cytosol)

133. stearoyl-1-acylglycerol-3-phosphate O-acyltransferase (rxn10213), EC 2.3.1.51
   strcoa + 1-octadecanoyl-sn-glycerol 3-phosphate -> CoA + 1,2-dioctadecanoyl-sn-glycerol 3-phosphate  (cytosol)

134. 2-acyl-glycerophospho-ethanolamine acyltransferase (n-C16:1) (rxn07950), EC 2.3.1.40
   ATP + H+ + hexadecenoate + 2-Acyl-sn-glycero-3-phosphoethanolamine hexadec-9-enoyl -> PPi + AMP + phosphatidylethanolamine dihexadec-9enoyl  (cytosol)

135. 2-acyl-glycerophospho-glycerol acyltransferase (n-C16:1) (rxn07964), EC 2.3.1.40
   ATP + H+ + hexadecenoate + 2-Acyl-sn-glycero-3-phosphoglycerol hexadec-9-enoyl -> PPi + AMP + Phosphatidylglycerol dihexadec-9-enoyl  (cytosol)

136. fatty-acid-CoA ligase (hexadecenoate transport via vectoral Co-A coupling) (rxn08453), EC 6.2.1.3
   ATP + CoA + H+ + hexadecenoate -> PPi + AMP + Hexadecenoyl-CoA  (cytosol)

137. 2-acyl-glycerophospho-ethanolamine acyltransferase (n-C12:0) (rxn07946), EC 2.3.1.40
   ATP + H+ + ddca + 2-Acyl-sn-glycero-3-phosphoethanolamine dodecanoyl -> PPi + AMP + phosphatidylethanolamine didodecanoyl  (cytosol)

138. Phosphatidylserine decarboxylase (n-C12:0) (rxn09197), EC 4.1.1.65
   2 H+ + phosphatidylserine didodecanoyl <-> CO2 + phosphatidylethanolamine didodecanoyl  (cytosol)

139. 2-acyl-glycerophospho-glycerol acyltransferase (n-C12:0) (rxn07960), EC 2.3.1.40
   ATP + H+ + ddca + 2-Acyl-sn-glycero-3-phosphoglycerol dodecanoyl -> PPi + AMP + Phosphatidylglycerol didodecanoyl  (cytosol)

140. fatty-acid-CoA ligase (dodecanoate transport via vectoral Co-A coupling) (rxn08449), EC 6.2.1.3
   ATP + CoA + H+ + ddca -> PPi + AMP + Lauroyl-CoA  (cytosol)

141. 2-acyl-glycerophospho-ethanolamine acyltransferase (n-C18:1) (rxn07952), EC 2.3.1.40
   ATP + H+ + octadecenoate + 2-Acyl-sn-glycero-3-phosphoethanolamine octadec-11-enoyl -> PPi + AMP + phosphatidylethanolamine dioctadec-11-enoyl  (cytosol)

142. Phosphatidylserine decarboxylase (n-C18:1) (rxn09203), EC 4.1.1.65
   2 H+ + phosphatidylserine dioctadec-11-enoyl <-> CO2 + phosphatidylethanolamine dioctadec-11-enoyl  (cytosol)

143. 2-acyl-glycerophospho-glycerol acyltransferase (n-C18:1) (rxn07966), EC 2.3.1.40
   ATP + H+ + octadecenoate + 2-Acyl-sn-glycero-3-phosphoglycerol octadec-11-enoyl -> PPi + AMP + Phosphatidylglycerol dioctadec-11-enoyl  (cytosol)

144. fatty-acid-CoA ligase (octadecenoate transport via vectoral Co-A coupling) (rxn08455), EC 6.2.1.3
   ATP + CoA + H+ + octadecenoate -> PPi + AMP + Octadecenoyl-CoA  (cytosol)

145. Lysophospholipase L1 (2-acylglycerophosphotidate, n-C14:1) (periplasm) (rxn08798), EC 3.1.1.5
   H2O + 1-tetradec-7-enoyl-sn-glycerol 3-phosphate -> H+ + Glycerol-3-phosphate + tetradecenoate  (cytosol)

146. 2-acyl-glycerophospho-ethanolamine acyltransferase (n-C14:1) (rxn07948), EC 2.3.1.40
   ATP + H+ + tetradecenoate + 2-Acyl-sn-glycero-3-phosphoethanolamine tetradec-7-enoyl -> PPi + AMP + phosphatidylethanolamine ditetradec-7-enoyl  (cytosol)

147. Phosphatidylserine decarboxylase (n-C14:1) (rxn09199), EC 4.1.1.65
   2 H+ + phosphatidylserine ditetradec-7-enoyl <-> CO2 + phosphatidylethanolamine ditetradec-7-enoyl  (cytosol)

148. 2-acyl-glycerophospho-glycerol acyltransferase (n-C14:1) (rxn07962), EC 2.3.1.40
   ATP + H+ + tetradecenoate + 2-Acyl-sn-glycero-3-phosphoglycerol tetradec-7-enoyl -> PPi + AMP + Phosphatidylglycerol ditetradec-7-enoyl  (cytosol)

149. fatty-acid-CoA ligase (tetradecenoate transport via vectoral Co-A coupling) (rxn08451), EC 6.2.1.3
   ATP + CoA + H+ + tetradecenoate -> PPi + AMP + Tetradecenoyl-CoA  (cytosol)

150. CDP-diacylglycerol synthetase (n-C14:1) (rxn08308), EC 2.7.7.41
   CTP + 1,2-ditetradec-7-enoyl-sn-glycerol 3-phosphate <-> PPi + CDP-1,2-ditetradec-7-enoylglycerol  (cytosol)

151. Phosphatidylserine syntase (n-C14:1) (rxn09207), EC 2.7.8.8
   L-Serine + CDP-1,2-ditetradec-7-enoylglycerol -> CMP + H+ + phosphatidylserine ditetradec-7-enoyl  (cytosol)

152. CDP-diacylglycerol synthetase (n-C12:0) (rxn08306), EC 2.7.7.41
   CTP + 1,2-didodecanoyl-sn-glycerol 3-phosphate <-> PPi + CDP-1,2-didodecanoylglycerol  (cytosol)

153. Phosphatidylserine syntase (n-C12:0) (rxn09205), EC 2.7.8.8
   L-Serine + CDP-1,2-didodecanoylglycerol -> CMP + H+ + phosphatidylserine didodecanoyl  (cytosol)

154. CDP-diacylglycerol synthetase (n-C18:1) (rxn08312), EC 2.7.7.41
   CTP + 1,2-dioctadec-11-enoyl-sn-glycerol 3-phosphate <-> PPi + CDP-1,2-dioctadec-11-enoylglycerol  (cytosol)

155. Phosphatidylserine syntase (n-C18:1) (rxn09211), EC 2.7.8.8
   L-Serine + CDP-1,2-dioctadec-11-enoylglycerol -> CMP + H+ + phosphatidylserine dioctadec-11-enoyl  (cytosol)

156. fatty-acyl-ACP hydrolase (rxn09455), EC 3.1.2.14
   H2O + Octadecenoyl-ACP -> H+ + ACP + octadecenoate  (cytosol)

157. 3-oxoacyl-[acyl-carrier-protein] reductase (n-C18:1) (rxn07993), EC 1.1.1.100
   NADPH + H+ + 3-oxo-cis-vacc-11-enoyl-[acyl-carrier protein] -> NADP + (R)-3-hydroxy-cis-vacc-11-enoyl-[acyl-carrier protein]  (cytosol)

158. fatty-acyl-ACP hydrolase (rxn08437), EC 3.1.2.14
   H2O + Hexadecenoyl-ACP -> H+ + ACP + hexadecenoate  (cytosol)

159. 3-oxoacyl-[acyl-carrier-protein] reductase (n-C16:1) (rxn07991), EC 1.1.1.100
   NADPH + H+ + 3-oxo-cis-palm-9-eoyl-[acyl-carrier protein] -> NADP + (R)-3-hydroxy-cis-palm-9-eoyl-[acyl-carrier protein]  (cytosol)

160. fatty-acyl-ACP hydrolase (rxn08435), EC 3.1.2.14
   H2O + Tetradecenoyl-ACP -> H+ + ACP + tetradecenoate  (cytosol)

161. Lysophospholipase L1 (2-acylglycerophosphotidate, n-C14:0) (periplasm) (rxn08797), EC 3.1.1.5
   H2O + 1-tetradecanoyl-sn-glycerol 3-phosphate -> H+ + Glycerol-3-phosphate + Myristic acid  (cytosol)

162. 2-acyl-glycerophospho-ethanolamine acyltransferase (n-C14:0) (rxn07947), EC 2.3.1.40
   ATP + H+ + Myristic acid + 2-Acyl-sn-glycero-3-phosphoethanolamine tetradecanoyl -> PPi + AMP + phosphatidylethanolamine ditetradecanoyl  (cytosol)